7,8-dihydroneopterin triphosphate biosynthesis in Fasciolopsis buskii

Class: Cofactor biosynthesis. Proteins placed by automatic annotation (unreviewed entries).

Sub-pathway: 7,8-dihydroneopterin triphosphate from GTP
Step 1 of 1: GTP cyclohydrolase I (EC 3.5.4.16). Genes: FBUS_05366 (A0A8E0RVL0), FBUS_05367 (A0A8E0S066)
  GTP + H2O = 7,8-dihydroneopterin 3'-triphosphate + formate + H(+) [RHEA:17473]
